Hedgehog 'on' state

Organism: Sus scrofa
Source: Reactome R-SSC-5632684

Inferred computationally, by protein orthology, from the curated human pathway; names of forms and residue numbers follow that pathway's proteins.

Part of: Signaling by Hedgehog
Sub-pathways:
- Ligand-receptor interactions
- Activation of SMO

PMID: 21801010, 23719536, 20395968, 21502959

Steps, following the curated links (steps without a link are placed after those that make their inputs):

1. ULK3:SUFU dissociates
Inputs: ULK3:SUFU
Outputs: SUFU + ULK3
Compartment: ciliary tip
Where:
  ULK3:SUFU = complex of SUFU, ULK3
PMID: 19305393, 23719536, 19878745, 20643644, 22391301
Followed by: step 5

2. GLI proteins bind SUFU
Inputs: SUFU + GLI1,2,3
Outputs: GLI:SUFU
Compartment: cytosol
Where:
  GLI1,2,3 = any of GLI1, GLI2, GLI3
  GLI:SUFU = complex of SUFU, GLI1,2,3
PMID: 19684112, 11960000, 10564661, 24854174, 20956384, 12426310, 19371734, 19622347, 19533801, 20360384, 9601642, 16459298, 14611647, 10433824, 16155214, 12068298, 16061793
Followed by: step 3

3. GLI:SUFU translocates to the ciliary tip in response to Hh signaling
Inputs: GLI:SUFU [cytosol]
Outputs: GLI:SUFU [ciliary tip]
Positive regulators: KIF7 [ciliary tip]
PMID: 19684112, 20956384, 19549984, 24582806, 20844016, 21695114, 20360384, 16459297, 23719536, 19996169, 19592253, 20154143, 16611981, 19666503
Followed by: step 4

4. GLI:SUFU dissociates
Inputs: GLI:SUFU
Outputs: SUFU + GLI1,2,3
Compartment: ciliary tip
Positive regulators: p6S, T-SMO dimer:EVC2:EVC [ciliary membrane]
Where:
  p6S, T-SMO dimer:EVC2:EVC = complex of EVC2:EVC, p6S, T-SMO dimer
  EVC2:EVC = complex of EVC2, EVC
  p6S, T-SMO dimer = complex of 2 phospho-SMO
  phospho-SMO: with O-phospho-L-serine at 588, O-phospho-L-serine at 590, O-phospho-L-threonine at 593, O-phospho-L-serine at 595, O-phospho-L-serine at 611, O-phospho-L-serine at 615, O-phospho-L-serine at 616
PMID: 20889716, 20016067, 20956384, 24845016, 23719536, 19996169, 22007132, 20154143, 16611981, 23332756, 20360384
Followed by: step 5

5. ULK3 phosphorylates GLI
Inputs: GLI1,2,3 [ciliary tip] + ATP [cilium]
Outputs: p-GLI1,2,3 [ciliary tip] + ADP [cilium]
Catalysed by: ULK3 [ciliary tip], protein serine/threonine kinase activity (EC 2.7.11.-)
Where:
  p-GLI1,2,3 = any of p-GLI2, p-GLI1, p-GLI3
  p-GLI2: with phosphorylated residue
  p-GLI1: with phosphorylated residue
  p-GLI3: with phosphorylated residue
PMID: 12138125, 18827223, 12050670, 19878745, 20643644, 18455992, 22391301
Followed by: step 6

6. GLI translocates to the nucleus
Inputs: p-GLI1,2,3 [ciliary tip]
Outputs: p-GLI1,2,3 [nucleoplasm]
PMID: 20956384, 23719536, 19996169, 20154143, 16611981, 20360384

7. NUMB binds ITCH
Inputs: NUMB [plasma membrane] + ITCH [cytosol]
Outputs: NUMB:ITCH [cytosol]
Where:
  NUMB:ITCH = complex of NUMB, ITCH
PMID: 17115028, 20818436
Followed by: step 8
Leads on, in another pathway, to: NUMB:ITCH bind and ubiquitnate GLI1 (in Degradation of GLI1 by the proteasome)

8. NUMB:ITCH binds GLI1
Inputs: GLI1 + NUMB:ITCH
Outputs: GLI1:NUMB:ITCH
Compartment: cytosol
Where:
  GLI1:NUMB:ITCH = complex of GLI1, NUMB:ITCH
PMID: 17115028, 20818436, 16421275
Followed by: step 9

9. NUMB:ITCH ubiquitinates GLI1
Inputs: ubiquitin + GLI1:NUMB:ITCH
Outputs: ub-GLI1:NUMB:ITCH
Compartment: cytosol
Catalysed by: GLI1:NUMB:ITCH, ubiquitin protein ligase activity (active unit: ITCH) (EC 2.3.2.-)
Where:
  ubiquitin = any of RPS27A(1-76), UBA52(1-76), UBC(1-76)
  ub-GLI1:NUMB:ITCH = complex of NUMB:ITCH, ub-GLI1
  ub-GLI1: with ubiquitinylated lysine
PMID: 17115028, 20818436, 16421275
Followed by: step 10

10. ub-GLI is degraded by the proteasome
Inputs: ub-GLI1:NUMB:ITCH
Outputs: ubiquitin + NUMB:ITCH
Compartment: cytosol
Catalysed by: 26S proteasome, endopeptidase activity
Where:
  26S proteasome = complex of 20S core particle, 19S regulatory particle
  20S core particle = complex of 2 20S CP inner ring, 2 20S CP outer ring
  20S CP inner ring = complex of PSMB3, PSMB1, PSMB2, Ghost homologue of PSMB4, Ghost homologue of PSMB6, A0A286ZS34, PSMB7
  20S CP outer ring = complex of Ghost homologue of PSMA1, Ghost homologue of PSMA4, PSMA6, PSMA3, PSMA7, Ghost homologue of PSMA2, Ghost homologue of PSMA5
  19S regulatory particle = complex of 19S RP base, 19S RP lid
  19S RP base = complex of ADRM1, PSMC4:PSMC5, PSMD1, PSMC2:PSMC1:PSMD2, PSMC3:PSMC6
  PSMC4:PSMC5 = complex of Ghost homologue of PSMC5, PSMC4
  PSMC2:PSMC1:PSMD2 = complex of PSMD2, PSMC2:PSMC1
  PSMC2:PSMC1 = complex of PSMC2, PSMC1
  PSMC3:PSMC6 = complex of PSMC3, PSMC6
  19S RP lid = complex of PSMD8, 19S RP lid particle 2
  19S RP lid particle 2 = complex of 19S RP lid particle 3, 19S RP Lid Module 1
  19S RP lid particle 3 = complex of PSMD6, PSMD3, Ghost homologue of SEM1
  19S RP Lid Module 1 = complex of PSMD11, PSMD7:PSMD12:PSMD13:PSMD14
  PSMD7:PSMD12:PSMD13:PSMD14 = complex of PSMD12, PSMD7, PSMD14, PSMD13
PMID: 17115028, 20818436, 16421275

11. SMURF1/2 dissociates from ub-PTCH1
Inputs: ub-PTCH1:SMURF [ciliary membrane]
Outputs: ub-PTCH1 [ciliary membrane] + SMURF [cytosol]
Where:
  ub-PTCH1:SMURF = complex of ub-PTCH1, SMURF
  ub-PTCH1: with ubiquitinylated lysine
  SMURF = any of SMURF2, SMURF1
PMID: 24302888, 24925320
Followed by: step 12

12. PTCH is internalized
Inputs: ub-PTCH1 [ciliary membrane]
Outputs: ub-PTCH1 [endocytic vesicle membrane]
PMID: 24302888, 24925320, 17641202, 18497258, 10966113, 16136078

13. GLI proteins bind CDC73
Inputs: 2p-GLI1,2,3 + CDC73
Outputs: CDC73:2p-GLI
Compartment: nucleoplasm
Where:
  2p-GLI1,2,3 = any of 2p-GLI1, phospho-GLI2 {2 x phosphorylated residue}, phospho-GLI3 {2 x phosphorylated residue}
  2p-GLI1: with 2 x phosphorylated residue
  CDC73:2p-GLI = complex of 2p-GLI1,2,3, CDC73
PMID: 19368795, 22982193

14. GPR161 is internalized
Inputs: GPR161 [ciliary membrane]
Outputs: GPR161 [endocytic vesicle membrane]
PMID: 20889716, 17641202, 20956384, 24845016, 23332756, 20360384

15. SPOP:CUL3:RBX1 ubiquitinates GLI2,3
Inputs: 2p-GLI:SPOP:CUL3:RBX1 + Ubiquitin
Outputs: ub-2p-GLI2,3:SPOP:CUL3:RBX1
Compartment: nucleoplasm
Catalysed by: 2p-GLI:SPOP:CUL3:RBX1, ubiquitin protein ligase activity (active unit: RBX1) (EC 2.3.2.-)
Where:
  2p-GLI:SPOP:CUL3:RBX1 = complex of SPOP:CUL3:RBX1, 2p-GLI2,3
  SPOP:CUL3:RBX1 = complex of 2 RBX1, SPOP dimer, 2 Ghost homologue of CUL3
  SPOP dimer = any of SPOP dimer, SPOP:SPOPL
  SPOP:SPOPL = complex of SPOP, SPOPL
  2p-GLI2,3 = any of phospho-GLI2 {2 x phosphorylated residue}, phospho-GLI3 {2 x phosphorylated residue}
  Ubiquitin = any of RPS27A(1-76), UBA52(1-76), UBC(1-76)
  ub-2p-GLI2,3:SPOP:CUL3:RBX1 = complex of ub-2p-GLI2,3, SPOP:CUL3:RBX1
  ub-2p-GLI2,3 = any of phospho-GLI2 {2 x phosphorylated residue, ubiquitinylated lysine}, phospho-GLI3 {2 x phosphorylated residue, ubiquitinylated lysine}
PMID: 9874371, 19684112, 16651542, 19955409, 20956384, 16740475, 20154143, 20360384

Members (sub-pathways included) (61): A0A286ZS34, ADRM1, ARRB1, ARRB2, BOC, CDC73, CDON, CSNK1A1, DHH, DRC4, EFCAB7, EVC, EVC2, GAS1, GLI1, GLI2, GLI3, GPR161, GRK2, HHIP, IHH, IQCE, ITCH, KIF3A, KIF7, NUMB, PSMA3, PSMA6, PSMA7, PSMB1, PSMB2, PSMB3, PSMB7, PSMC1, PSMC2, PSMC3, PSMC4, PSMC6, PSMD1, PSMD11, PSMD12, PSMD13, PSMD14, PSMD2, PSMD3, PSMD6, PSMD7, PSMD8, PTCH1, RBX1, RPS27A, SHH, SMO, SMURF1, SMURF2, SPOP, SPOPL, SUFU, UBA52, UBC, ULK3